One subsystem of Path2Models BMID000000141889, a genome-scale metabolic model of Leishmania braziliensis MHOM/BR/75/M2904: 29 reactions and 24 genes.
The model assigns no subsystems; reactions are grouped by the KEGG pathway of their KEGG reaction, so a group may be only a fragment of its pathway. Arrows are two-way because the pipeline did not curate directions.

- H2O + L-cystathionine dizwitterion ⇌ homocysteine zwitterion + L-serine in the intracellular. L-serine hydro-lyase (adding homocysteine; L-cystathionine-forming) (EC 4.2.1.22), encoded by CYSB.
- L-methionine zwitterion + (6S)-5,6,7,8-tetrahydrofolate ⇌ homocysteine zwitterion + 5-methyltetrahydrofolate(2-) in the intracellular. 5-Methyltetrahydrofolate:L-homocysteine S-methyltransferase (EC 2.1.1.13, 2.1.1.14), encoded by LBRM_07_0090 or LBRM_31_0010 or LBRM_35_6610.
- H2O + L-cystathionine dizwitterion ⇌ homocysteine zwitterion + NH4(+) + pyruvate in the intracellular. L-cystathionine L-homocysteine-lyase (deaminating; pyruvate-forming) (EC 4.4.1.8), encoded by LBRM_14_0470 or CD.
- homocysteine zwitterion + 5-methyltetrahydropteroyltri-L-glutamate(4-) ⇌ tetrahydropteroyltri-L-glutamate(4-) + L-methionine zwitterion in the intracellular. 5-Methyltetrahydropteroyltri-L-glutamate:L-homocysteine S-methyltransferase (EC 2.1.1.14), encoded by LBRM_31_0010 or LBRM_07_0090 or LBRM_35_6610.
- 4-methylthio-2-oxobutanoate + L-glutamate ⇌ 2-oxoglutarate + L-methionine zwitterion in the intracellular. R07396 (EC 2.6.1.2, 2.6.1.42, 2.6.1.5, 2.6.1.57, 2.6.1.6, 2.6.1.73), encoded by TAT.
- 2-oxoglutarate + L-cysteate(1-) ⇌ 3-sulfonatopyruvate(2-) + L-glutamate in the intracellular. L-cysteate:2-oxoglutarate aminotransferase (EC 2.6.1.1), encoded by LBRM_24_0370 or LBRM_34_0810.
- 2-oxoglutarate + 3-sulfino-L-alanine ⇌ 3-sulfinyl-pyruvate + L-glutamate in the intracellular. 3-sulfino-L-alanine:2-oxoglutarate aminotransferase (EC 2.6.1.-, 2.6.1.1), encoded by LBRM_24_0370 or LBRM_34_0810.
- 2-oxoglutarate + L-cysteine zwitterion ⇌ 3-mercaptopyruvate + L-glutamate in the intracellular. L-Cysteine:2-oxoglutarate aminotransferase (EC 2.6.1.1, 2.6.1.3), encoded by LBRM_24_0370 or LBRM_34_0810.
- pyruvate + trioxidosulfanidosulfate(1-) ⇌ 3-mercaptopyruvate + HSO(3)(-) in the intracellular. 3-Mercaptopyruvate:cyanide sulfurtransferase (EC 2.8.1.2), encoded by MST.
- 2-oxoglutarate + L-cysteine zwitterion ⇌ 3-mercaptopyruvate + glutamate(1-) in the intracellular. L-cysteine:2-oxoglutarate aminotransferase (EC 2.6.1.1), encoded by LBRM_24_0370 or LBRM_34_0810.
- H2O + ATP + L-methionine zwitterion ⇌ diphosphate(3-) + S-adenosyl-L-methionine + phosphate in the intracellular. ATP:L-methionine S-adenosyltransferase (EC 2.5.1.6), encoded by LBRM_30_3550.
- H(+) + S-adenosyl-L-methionine ⇌ CO(2) + S-adenosylmethioninaminium in the intracellular. S-adenosyl-L-methionine carboxy-lyase [(5-deoxy-5-adenosyl)(3-aminopropyl)methylsulfonium-forming] (EC 4.1.1.50), encoded by ADOMETC or LBRM_30_3110.
- H(+) + spermidine(3+) + 5'-S-methyl-5'-thioadenosine ⇌ putrescine + S-adenosylmethioninaminium in the intracellular. S-adenosylmethioninamine:putrescine 3-aminopropyltransferase (EC 2.5.1.16), encoded by LBRM_04_0630.
- H(+) + 5'-S-methyl-5'-thioadenosine + spermine(4+) ⇌ spermidine(3+) + S-adenosylmethioninaminium in the intracellular. S-adenosylmethioninamine:spermidine 3-aminopropyltransferase (EC 2.5.1.16, 2.5.1.22), encoded by LBRM_04_0630.
- H(+) + a DNA 5-methylcytosine + S-adenosyl-L-homocysteine ⇌ DNA-Cytosines + S-adenosyl-L-methionine in the intracellular. S-Adenosyl-L-methionine:DNA (cytosine-5-)-methyltransferase (EC 2.1.1.37), encoded by LBRM_25_1170.
- H(+) + S-adenosyl-L-homocysteine + L-methionine zwitterion ⇌ homocysteine zwitterion + S-adenosyl-L-methionine in the intracellular. S-Adenosyl-L-methionine:L-homocysteine S-methyltransferase (EC 2.1.1.-, 2.1.1.10), encoded by LBRM_35_6610 or LBRM_07_0090 or LBRM_31_0010.
- S-adenosyl-L-homocysteine + H2O ⇌ homocysteine zwitterion + adenosine in the intracellular. S-Adenosyl-L-homocysteine hydrolase (EC 3.3.1.1), encoded by LBRM_35_4140 or LBRM_35_4150.
- homocysteine zwitterion + betaine ⇌ N,N-dimethylglycine zwitterion + L-methionine zwitterion in the intracellular. Trimethylaminoacetate:L-homosysteine S-methyltransferase (EC 2.1.1.5), encoded by LBRM_07_0090 or LBRM_31_0010 or LBRM_35_6610.
- H2O + dioxygen + L-methionine zwitterion ⇌ NH4(+) + hydrogen peroxide + 4-methylthio-2-oxobutanoate in the intracellular. L-Methionine:oxygen oxidoreductase (deaminating) (EC 1.4.3.2), encoded by TAT.
- H(+) + 4-methylthio-2-oxobutanoate + formate ⇌ dioxygen + 1,2-dihydroxy-3-keto-5-methylthiopentene in the intracellular. 1,2-dihydroxy-5-(methylthio)pent-1-en-3-one:oxygen oxidoreductase (formate-forming) (EC 1.13.11.54), encoded by LBRM_20_4060 or LBRM_20_5150.
- H(+) + dioxygen + 1,2-dihydroxy-3-keto-5-methylthiopentene ⇌ H(+) + 3-(methylthio)propionate + carbon monoxide(1+) + formate in the intracellular. 1,2-dihydroxy-5-(methylthio)pent-1-en-3-one:oxygen oxidoreductase (formate- and CO-forming) (EC 1.13.11.53), encoded by LBRM_20_4060 or LBRM_20_5150.
- H2O + L-cystine zwitterion ⇌ NH4(+) + pyruvate + 3-disulfanyl-L-alanine zwitterion in the intracellular. L-Cystine L-Cysteine-lyase (deaminating) (EC 4.4.1.1, 4.4.1.8), encoded by LBRM_14_0470 or CD.
- H2O + L-cysteine zwitterion ⇌ H(+) + NH4(+) + pyruvate + hydrogen sulfide in the intracellular. L-Cysteine hydrogen-sulfide-lyase (deaminating; pyruvate-forming) (EC 4.1.99.1, 4.4.1.1, 4.4.1.8), encoded by LBRM_14_0470 or CD.
- acetate + L-cysteine zwitterion ⇌ O-acetyl-L-serine zwitterion + hydrogen sulfide in the intracellular. O3-acetyl-L-serine:hydrogen-sulfide 2-amino-2-carboxyethyltransferase (EC 2.5.1.47, 2.5.1.49, 2.5.1.65, 4.2.99.8), encoded by LBRM_35_3820.
- H(+) + NADH(2-) + L-aspartate 4-semialdehyde ⇌ L-homoserine zwitterion + NAD(+) in the intracellular. L-Homoserine:NAD+ oxidoreductase (EC 1.1.1.3), encoded by LBRM_07_0270.
- H(+) + L-aspartate 4-semialdehyde + NADPH ⇌ L-homoserine zwitterion + NADP(+) in the intracellular. L-homoserine:NADP+ oxidoreductase (EC 1.1.1.3), encoded by LBRM_07_0270.
- H2O + 5-(methylsulfanyl)-2,3-dioxopentyl phosphate(2-) ⇌ S-methyl-5-thio-D-ribulose 1-phosphate(2-) in the intracellular. S-methyl-5-thio-D-ribulose-1-phosphate hydro-lyase (EC 4.2.1.109), encoded by LBRM_28_2010.
- S-methyl-5-thio-alpha-D-ribose 1-phosphate(2-) ⇌ S-methyl-5-thio-D-ribulose 1-phosphate(2-) in the intracellular. 5-Methylthio-5-deoxy-D-ribose-1-phosphate ketol-isomerase (EC 5.3.1.23), encoded by LBRM_35_5180.
- adenine + S-methyl-5-thio-alpha-D-ribose 1-phosphate(2-) ⇌ 5'-S-methyl-5'-thioadenosine + phosphate in the intracellular. S-methyl-5'-thioadenosine:phosphate S-methyl-5-thio-alpha-D-ribosyl-transferase (EC 2.4.2.28), encoded by LBRM_05_0800.

Genes: CYSB, LBRM_07_0270, TAT, LBRM_20_4060, LBRM_20_5150, LBRM_28_2010, LBRM_35_5180, LBRM_05_0800, LBRM_04_0630, ADOMETC, LBRM_30_3110, LBRM_07_0090, LBRM_31_0010, LBRM_35_6610, LBRM_14_0470, CD, LBRM_30_3550, LBRM_35_4140, LBRM_35_4150, LBRM_25_1170, LBRM_35_3820, LBRM_24_0370, LBRM_34_0810, MST

Subsystem: Cysteine and methionine metabolism